A KEGG organism pathway
Organism: Plasmodium knowlesi (Eukaryotes > Protists > Alveolates > Apicomplexans)
Derived from the reference map by orthology, which does not show that the pathway is active here.

## Reaction sequence 1 (genes listed for only part of it)
1. L-Methionine => S-Adenosyl-L-methionine. Orthophosphate + Diphosphate + S-Adenosyl-L-methionine <=> ATP + L-Methionine + H2O (R00177, EC 2.5.1.6). Catalysed by S-adenosylmethionine synthetase: PKNH_0720200 (7319947).
2. S-Adenosyl-L-methionine => S-Adenosyl-L-homocysteine. S-Adenosyl-L-methionine + DNA cytosine <=> S-Adenosyl-L-homocysteine + 5-Methylcytosine in DNA (R04858, EC 2.1.1.37). Catalysed by DNA (cytosine-5)-methyltransferase 1: PKNH_0211900 (7318686).
3. S-Adenosyl-L-homocysteine => L-Homocysteine. S-Adenosyl-L-homocysteine + H2O <=> Adenosine + L-Homocysteine (R00192, EC 3.13.2.1). Catalysed by adenosylhomocysteinase: PKNH_1012000 (7321209).
4. L-Serine + L-Homocysteine => L-Cystathionine. Reaction R01290. No gene is listed for this step.

## Further reactions
* S-Adenosylmethioninamine => 5'-Methylthioadenosine. S-Adenosylmethioninamine + Putrescine <=> 5'-Methylthioadenosine + Spermidine (R01920, EC 2.5.1.16). Catalysed by spermidine synthase: PKNH_0927000 (7320930).
* (S)-2-Aminobutanoate => gamma-L-Glutamyl-L-2-aminobutyrate. ATP + L-Glutamate + (S)-2-Aminobutanoate <=> ADP + Orthophosphate + gamma-L-Glutamyl-L-2-aminobutyrate (R10993, EC 6.3.2.2). Catalysed by glutamate---cysteine ligase catalytic subunit: PKNH_0716900 (7319914).
* gamma-L-Glutamyl-L-2-aminobutyrate => Ophthalmate. ATP + gamma-L-Glutamyl-L-2-aminobutyrate + Glycine <=> ADP + Orthophosphate + Ophthalmate (R10994, EC 6.3.2.3). Catalysed by glutathione synthase: PKNH_0111100 (7318460).
* 3-Sulfino-L-alanine => 3-Sulfinylpyruvate. 3-Sulfino-L-alanine + 2-Oxoglutarate <=> 3-Sulfinylpyruvate + L-Glutamate (R02619, EC 2.6.1.1). Catalysed by aspartate aminotransferase, mitochondrial: PKNH_0416400 (7319294).
* L-Cysteine <=> Mercaptopyruvate. L-Cysteine + 2-Oxoglutarate <=> Mercaptopyruvate + L-Glutamate (R00895, EC 2.6.1.3). Catalysed by cysteine transaminase: PKNH_0509100 (7319323), PKNH_0840400 (7320365).
* Mercaptopyruvate => Pyruvate. Mercaptopyruvate + Thioredoxin <=> Hydrogen sulfide + Pyruvate + Thioredoxin disulfide (R03105, EC 2.8.1.2). Catalysed by thiosulfate/3-mercaptopyruvate sulfurtransferase: PKNH_1306400 (62348189).
* L-Cysteine <=> Mercaptopyruvate. L-Cysteine + 2-Oxoglutarate <=> Mercaptopyruvate + Glutamate (R00896, EC 2.6.1.1). Catalysed by aspartate aminotransferase, mitochondrial: PKNH_0416400.
* L-Cysteate <=> 3-Sulfopyruvate. L-Cysteate + 2-Oxoglutarate <=> 3-Sulfopyruvate + L-Glutamate (R02433, EC 2.6.1.1). Catalysed by aspartate aminotransferase, mitochondrial: PKNH_0416400.

The pathway described above: Cysteine and methionine metabolism - Plasmodium knowlesi
KEGG pathway pkn00270
Class: Metabolism > Amino acid metabolism

Cysteine and methionine are sulfur-containing amino acids. Cysteine is synthesized from serine through different pathways in different organism groups. In bacteria and plants, cysteine is converted from serine (via acetylserine) by transfer of hydrogen sulfide. In animals, methionine-derived homocysteine is used as sulfur source and its condensation product with serine (cystathionine) is converted to cysteine. Cysteine is metabolized to pyruvate in multiple routes. Methionine is an essential amino acid, which animals cannot synthesize. In bacteria and plants, methionine is synthesized from aspartate. S-Adenosylmethionine (SAM), synthesized from methionine and ATP, is a methyl group donor in many important transfer reactions including DNA methylation for regulation of gene expression. SAM may also be used to regenerate methionine in the methionine salvage pathway.
